Lipoprotein biosynthesis (diacylglyceryl transfer) in Rhizomicrobium palustre

Class: Protein modification. Proteins placed by automatic annotation (unreviewed entries).

Member: phosphatidylglycerol--prolipoprotein diacylglyceryl transferase (EC 2.5.1.145). Genes: lgt (FHS83_001062, A0A846MW54)
  L-cysteinyl-[prolipoprotein] + a 1,2-diacyl-sn-glycero-3-phospho-(1'-sn-glycerol) = an S-1,2-diacyl-sn-glyceryl-L-cysteinyl-[prolipoprotein] + sn-glycerol 1-phosphate + H(+) [RHEA:56712]
